Pathway: Selenocompound metabolism - Blautia wexlerae
KEGG pathway bwx00450
Organism: Blautia wexlerae (Prokaryotes > Bacteria > Clostridia > Blautia)
Projected from a reference pathway through KEGG orthologs, so not all of it need apply to this organism.
Class: Metabolism > Metabolism of other amino acids

[Reactions]
Hydrogen selenide => Selenophosphoric acid. ATP + Hydrogen selenide + H2O <=> AMP + Selenophosphoric acid + Orthophosphate (R03595, EC 2.7.9.3). Catalysed by selenide, water dikinase: selD (NQ550_06690).
Selenate => Adenylyl selenate. ATP + Selenate <=> Diphosphate + Adenylyl selenate (R04929, EC 2.7.7.4). Catalysed by bifunctional enzyme CysN/CysC: NQ550_19050; sulfate adenylyltransferase subunit 2: cysD (NQ550_19055).
L-Selenomethionine => Selenomethionyl-tRNA(Met). ATP + L-Selenomethionine + tRNA(Met) <=> AMP + Diphosphate + Selenomethionyl-tRNA(Met) (R04773, EC 6.1.1.10). Catalysed by methionyl-tRNA synthetase: metG (NQ550_21015).
Selenate => Selenite. Selenite + H2O + Ferricytochrome c <=> Selenate + Ferrocytochrome c (R07229, EC 1.97.1.9). Catalysed by putative selenate reductase: ygfK (NQ550_10930).
Selenite => Hydrogen selenide. Hydrogen selenide + 3 NADP+ + 3 H2O <=> Selenite + 3 NADPH + 5 H+ (R03596, EC 1.8.1.9). Catalysed by thioredoxin reductase (NADPH): NQ550_05085, NQ550_19345.
Methylselenic acid => Methaneselenol. 2 NADPH + 2 H+ + Methylselenic acid <=> 2 NADP+ + 2 H2O + Methaneselenol (R09372, EC 1.8.1.9). Catalysed by thioredoxin reductase (NADPH): NQ550_05085, NQ550_19345.
